A KEGG organism pathway
Organism: Aspergillus flavus (Eukaryotes > Fungi > Ascomycetes > Eurotiomycetes)
Projected from a reference pathway through KEGG orthologs, so not all of it need apply to this organism.

Genes:
- AFLA_010171: hypothetical protein [K01052; EC 3.1.1.13]
- AFLA_010507: hypothetical protein [K01054; EC 3.1.1.23]
- AFLA_008581: hypothetical protein [K01495; EC 3.5.4.16]
- AFLA_011943: hypothetical protein [K01495; EC 3.5.4.16]
- AFLA_012312: hypothetical protein [K01593; EC 4.1.1.28, 4.1.1.105]
- AFLA_004512: hypothetical protein [K03083; EC 2.7.11.26]
- AFLA_002720: hypothetical protein [K03283]
- AFLA_013518: hypothetical protein [K03283]
- AFLA_012055: hypothetical protein [K04079]
- AFLA_001290: hypothetical protein [K04371; EC 2.7.11.24]
- AFLA_009559: hypothetical protein [K04536]
- AFLA_002295: hypothetical protein [K04630]
- AFLA_002318: hypothetical protein [K04630]
- AFLA_001845: hypothetical protein [K06067; EC 3.5.1.98]
- AFLA_009470: hypothetical protein [K06067; EC 3.5.1.98]
- AFLA_008011: hypothetical protein [K07203; EC 2.7.11.1]
- AFLA_008802: hypothetical protein [K07375]
- AFLA_011078: hypothetical protein [K07375]
- AFLA_012240: hypothetical protein [K07375]
- AFLA_012870: hypothetical protein [K15156]

Name of this pathway: map04900 - Aspergillus flavus
KEGG pathway afv04900
